One subsystem of AGORA2 Paraclostridium bifermentans SU1074NT, a genome-scale metabolic model of Paraclostridium bifermentans SU1074NT, version 2.01: 15 reactions and 13 genes.
Reactions are grouped by the subsystem they have in other AGORA2 strains.

- ATP + 2-deoxy-D-ribose -> 2-deoxy-D-ribose 5-phosphate(2-) + ADP + H+ in the cytoplasm. Deoxyribokinase (EC 2.7.1.15), encoded by Paraclostridium_bifermentans_SU1074NT__.RAST.CDS.563.
- 2-deoxy-D-ribose 5-phosphate(2-) <-> Acetaldehyde + Glyceraldehyde 3-phosphate in the cytoplasm. 2-Deoxy-D-ribose-5-phosphate acetaldehyde-lyase (EC 4.1.2.4), encoded by Paraclostridium_bifermentans_SU1074NT__.RAST.CDS.710 or Paraclostridium_bifermentans_SU1074NT__.RAST.CDS.2136.
- Glyceraldehyde 3-phosphate + Sedoheptulose 7-phosphate <-> D-Erythrose 4-phosphate + D-Fructose 6-phosphate in the cytoplasm. Transaldolase (EC 2.2.1.2), encoded by Paraclostridium_bifermentans_SU1074NT__.RAST.CDS.707 or Paraclostridium_bifermentans_SU1074NT__.RAST.CDS.1225.
- Sedoheptulose 1,7-bisphosphate <-> Dihydroxyacetone phosphate + D-Erythrose 4-phosphate in the cytoplasm. Sedoheptulose 1,7-bisphosphate D-glyceraldehyde-3-phosphate-lyase (EC 4.1.2.13), encoded by Paraclostridium_bifermentans_SU1074NT__.RAST.CDS.2803.
- D-Erythrose 4-phosphate + D-xylulose 5-phosphate(2-) <-> D-Fructose 6-phosphate + Glyceraldehyde 3-phosphate in the cytoplasm. Transketolase (EC 2.2.1.1), encoded by Paraclostridium_bifermentans_SU1074NT__.RAST.CDS.1254 or Paraclostridium_bifermentans_SU1074NT__.RAST.CDS.1253.
- alpha-D-Ribose 5-phosphate + D-xylulose 5-phosphate(2-) <-> Glyceraldehyde 3-phosphate + Sedoheptulose 7-phosphate in the cytoplasm. Transketolase (EC 2.2.1.1), encoded by Paraclostridium_bifermentans_SU1074NT__.RAST.CDS.1254 or Paraclostridium_bifermentans_SU1074NT__.RAST.CDS.1253.
- ATP + Sedoheptulose 7-phosphate -> ADP + H+ + Sedoheptulose 1,7-bisphosphate in the cytoplasm. ATPSedoheptulose 7-phosphate 1-phosphotransferase (EC 2.7.1.11), encoded by Paraclostridium_bifermentans_SU1074NT__.RAST.CDS.2732.
- 2-Deoxy-D-ribose 1-phosphate <-> 2-deoxy-D-ribose 5-phosphate(2-) in the cytoplasm. 2-Deoxy-D-Ribose 1-Phosphate 1, 5-Phosphomutase Ec:5.4.2.7, encoded by Paraclostridium_bifermentans_SU1074NT__.RAST.CDS.2010.
- alpha-D-Ribose 1-phosphate <-> alpha-D-Ribose 5-phosphate in the cytoplasm. Phosphopentomutase (EC 5.4.2.-, 5.4.2.2, 5.4.2.7), encoded by Paraclostridium_bifermentans_SU1074NT__.RAST.CDS.2010.
- ATP + alpha-D-Ribose 5-phosphate <-> AMP + H+ + 5-Phospho-alpha-D-ribose 1-diphosphate in the cytoplasm. Phosphoribosylpyrophosphate Synthetase (EC 2.7.6.1), encoded by Paraclostridium_bifermentans_SU1074NT__.RAST.CDS.1208.
- alpha-D-Ribose 5-phosphate <-> D-ribulose 5-phosphate(2-) in the cytoplasm. Ribose-5-Phosphate Isomerase (EC 5.3.1.6), encoded by Paraclostridium_bifermentans_SU1074NT__.RAST.CDS.1235.
- D-ribulose 5-phosphate(2-) <-> D-xylulose 5-phosphate(2-) in the cytoplasm. Ribulose 5-Phosphate 3-Epimerase (EC 5.1.3.1), encoded by Paraclostridium_bifermentans_SU1074NT__.RAST.CDS.2062.
- ATP + D-ribose -> ADP + H+ + alpha-D-Ribose 5-phosphate in the cytoplasm. Ribokinase (EC 2.7.1.15), encoded by Paraclostridium_bifermentans_SU1074NT__.RAST.CDS.563.
- ATP + L-Ribulose -> ADP + H+ + L-Ribulose 5-phosphate in the cytoplasm. L-ribulokinase (L-ribulose) (EC 2.7.1.16), no gene assigned.
- ATP + D-xylulose -> ADP + H+ + D-xylulose 5-phosphate(2-) in the cytoplasm. Xylulokinase (EC 2.7.1.17), no gene assigned.

Genes: Paraclostridium_bifermentans_SU1074NT__.RAST.CDS.563, Paraclostridium_bifermentans_SU1074NT__.RAST.CDS.710, Paraclostridium_bifermentans_SU1074NT__.RAST.CDS.2136, Paraclostridium_bifermentans_SU1074NT__.RAST.CDS.2803, Paraclostridium_bifermentans_SU1074NT__.RAST.CDS.2732, Paraclostridium_bifermentans_SU1074NT__.RAST.CDS.2010, Paraclostridium_bifermentans_SU1074NT__.RAST.CDS.1208, Paraclostridium_bifermentans_SU1074NT__.RAST.CDS.2062, Paraclostridium_bifermentans_SU1074NT__.RAST.CDS.1235, Paraclostridium_bifermentans_SU1074NT__.RAST.CDS.707, Paraclostridium_bifermentans_SU1074NT__.RAST.CDS.1225, Paraclostridium_bifermentans_SU1074NT__.RAST.CDS.1254, Paraclostridium_bifermentans_SU1074NT__.RAST.CDS.1253

Subsystem: Pentose phosphate pathway